L-valine biosynthesis in Winogradskyella eximia

Class: Amino-acid biosynthesis. Proteins placed by automatic annotation (unreviewed entries).

Sub-pathway: L-valine from pyruvate
Step 1 of 4: acetolactate synthase (EC 2.2.1.6). Genes: DFQ10_101677 (A0A3D9HBP4), DFQ10_101676 (A0A3D9HBP5)
  2 pyruvate + H(+) = (2S)-2-acetolactate + CO2 [RHEA:25249]
Step 2 of 4: ketol-acid reductoisomerase (NADP(+)) (EC 1.1.1.86); ketol-acid reductoisomerase [NAD(P)(+)] (EC 1.1.1.383). Genes: ilvC (DFQ10_101675, A0A3D9HBP2)
  (2R)-2,3-dihydroxy-3-methylbutanoate + NADP(+) = (2S)-2-acetolactate + NADPH + H(+) [RHEA:22068]
  (2R,3R)-2,3-dihydroxy-3-methylpentanoate + NADP(+) = (S)-2-ethyl-2-hydroxy-3-oxobutanoate + NADPH + H(+) [RHEA:13493]
Step 3 of 4: dihydroxy-acid dehydratase (EC 4.2.1.9). Genes: ilvD (DFQ10_101678, A0A3D9HCE4)
  (2R)-2,3-dihydroxy-3-methylbutanoate = 3-methyl-2-oxobutanoate + H2O [RHEA:24809]
  (2R,3R)-2,3-dihydroxy-3-methylpentanoate = (S)-3-methyl-2-oxopentanoate + H2O [RHEA:27694]
Step 4 of 4: branched-chain-amino-acid transaminase (EC 2.6.1.42). Genes: DFQ10_106168 (A0A3D9H188)
  L-isoleucine + 2-oxoglutarate = (S)-3-methyl-2-oxopentanoate + L-glutamate [RHEA:24801]
  L-valine + 2-oxoglutarate = 3-methyl-2-oxobutanoate + L-glutamate [RHEA:24813]
  L-leucine + 2-oxoglutarate = 4-methyl-2-oxopentanoate + L-glutamate [RHEA:18321]
